One subsystem of Gut microbiome atlas model msp_1520, a genome-scale metabolic model of unclassified Gemmiger (metagenomic species pangenome msp_1520): 6 reactions.
The model file names no subsystems; reactions are grouped by the subsystem or pathway that their identifiers have in BiGG, VMH, KEGG or MetaCyc, so a group may be only a fragment of its pathway.

reaction | equation | compartment | EC | gene rule | PMID
Oxalosuccinate:NADP+ oxidoreductase (decarboxylating) | H+ + Oxalosuccinate → CO2 + 2-Oxoglutarate | cytosol | 1.1.1.42 | - | -
Pyruvate:carbon-dioxide ligase (ADP-forming) | ATP + Pyruvate + H2CO3 ⇌ ADP + Phosphate + Oxaloacetate + H+ | cytosol | 6.4.1.1 | - | -
Citrate oxaloacetate-lyase ((pro-3S)-CH2COO- -> acetyl-CoA) | H2O + Acetyl-CoA + Oxaloacetate → CoA + H+ + Citrate | cytosol | 2.3.3.1, 2.3.3.3, 4.1.3.7 | - | -
(S)-Malate hydro-lyase | L-Malate ⇌ H2O + Fumarate | cytosol | 4.2.1.2 | - | -
Succinate:ubiquinone oxidoreductase | Succinate + Q ⇌ Fumarate + QH2 | cytosol | 1.3.5.1 | - | -
Isocitrate:NADP+ oxidoreductase (decarboxylating) | NADPH + H+ + Oxalosuccinate → NADP + Isocitrate | cytosol | 1.1.1.42 | - | -

Subsystem: Citrate cycle (TCA cycle)